EMBL GEMs Roseomonas gilardii U14 5: Transport, Inner Membrane (part 1 of 2)
Organism: Roseomonas gilardii U14 5
168 reactions and 134 genes.
The model file names no subsystems; reactions are grouped by the subsystem or pathway that their identifiers have in BiGG, VMH, KEGG or MetaCyc, so a group may be only a fragment of its pathway.

reaction | equation | compartment | EC | gene rule | PMID
2-Acyl-sn-glycero-3-phosphoethanolamine (n-C12:0) transporter via facilitated diffusion (periplasm) | 2-Acyl-sn-glycero-3-phosphoethanolamine (n-C12:0) [periplasm] → 2-Acyl-sn-glycero-3-phosphoethanolamine (n-C12:0) [cytosol] | several | - | - | -
2-Acyl-sn-glycero-3-phosphoethanolamine (n-C14:0) transporter via facilitated diffusion (periplasm) | 2-Acyl-sn-glycero-3-phosphoethanolamine (n-C14:0) [periplasm] → 2-Acyl-sn-glycero-3-phosphoethanolamine (n-C14:0) [cytosol] | several | - | - | -
2-Acyl-sn-glycero-3-phosphoethanolamine (n-C14:1) transporter via facilitated diffusion (periplasm) | 2-Acyl-sn-glycero-3-phosphoethanolamine (n-C14:1) [periplasm] → 2-Acyl-sn-glycero-3-phosphoethanolamine (n-C14:1) [cytosol] | several | - | - | -
2-Acyl-sn-glycero-3-phosphoethanolamine (n-C16:1) transporter via facilitated diffusion (periplasm) | 2-Acyl-sn-glycero-3-phosphoethanolamine (n-C16:1) [periplasm] → 2-Acyl-sn-glycero-3-phosphoethanolamine (n-C16:1) [cytosol] | several | - | - | -
2-Acyl-sn-glycero-3-phosphoethanolamine (n-C18:1) transporter via facilitated diffusion (periplasm) | 2-Acyl-sn-glycero-3-phosphoethanolamine (n-C18:1) [periplasm] → 2-Acyl-sn-glycero-3-phosphoethanolamine (n-C18:1) [cytosol] | several | - | - | -
2-Acyl-sn-glycero-3-phosphoglycerol (n-C14:0) transporter via facilitated diffusion (periplasm) | 2-Acyl-sn-glycero-3-phosphoglycerol (n-C14:0) [periplasm] → 2-Acyl-sn-glycero-3-phosphoglycerol (n-C14:0) [cytosol] | several | - | - | -
2DHGLCNkt tpp | H+ [periplasm] + 2-Dehydro-D-gluconate [periplasm] → H+ [cytosol] + 2-Dehydro-D-gluconate [cytosol] | several | - | - | -
D Glycerate 2 phosphate phosphate antiporter periplasm | Phosphate [cytosol] + D-Glycerate 2-phosphate [periplasm] → D-Glycerate 2-phosphate [cytosol] + Phosphate [periplasm] | several | - | - | -
3,4DHBZ1t LPAREN pp RPAREN | H+ [periplasm] + 3,4-Dihydroxybenzoate [periplasm] ⇌ H+ [cytosol] + 3,4-Dihydroxybenzoate [cytosol] | several | - | WP_075799681.1 | -
DHCINM transport via diffusion   periplasm | 3,4-Dihydroxy-trans-cinnamate [periplasm] ⇌ 3,4-Dihydroxy-trans-cinnamate [cytosol] | several | - | - | -
3OXOADPt LPAREN pp RPAREN | H+ [periplasm] + 3-Oxoadipate [periplasm] ⇌ H+ [cytosol] + 3-Oxoadipate [cytosol] | several | - | WP_075799143.1 | -
3 Phospho D glycerate phosphate antiporter periplasm | Phosphate [cytosol] + 3-Phospho-D-glycerate [periplasm] → 3-Phospho-D-glycerate [cytosol] + Phosphate [periplasm] | several | - | - | -
4-hydroxybenzoaldehyde transport in via proton symport  (periplasm) | H+ [periplasm] + 4-Hydroxybenzaldehyde [periplasm] → H+ [cytosol] + 4-Hydroxybenzaldehyde [cytosol] | several | - | - | -
4 hydroxyphenylacetate transport in via proton symport periplasm | H+ [periplasm] + 4-Hydroxyphenylacetate [periplasm] → H+ [cytosol] + 4-Hydroxyphenylacetate [cytosol] | several | - | WP_075796905.1 or WP_075797717.1 or WP_075798659.1 or WP_075800443.1 or WP_075800454.1 or WP_075800628.1 | -
4-hydroxy-L-threonine transport | H+ [periplasm] + 4-Hydroxy-L-threonine [periplasm] ⇌ 4-Hydroxy-L-threonine [cytosol] + H+ [cytosol] | several | - | - | -
Cisaconitate transport periplasm | Cis-Aconitate [periplasm] → Cis-Aconitate [cytosol] | several | - | - | -
Acetate reversible transport via proton symport (periplasm) | Acetate [periplasm] + H+ [periplasm] ⇌ Acetate [cytosol] + H+ [cytosol] | several | - | WP_075797855.1 | -
Na+/Acetate symport (periplasm) | Acetate [periplasm] + Sodium [periplasm] ⇌ Acetate [cytosol] + Sodium [cytosol] | several | - | WP_075799825.1 | -
Adenine transport via proton symport (reversible) (periplasm) | Adenine [periplasm] + H+ [periplasm] ⇌ Adenine [cytosol] + H+ [cytosol] | several | - | WP_075799899.1 | -
Adenosine transport in via proton symport (periplasm) | Adenosine [periplasm] + H+ [periplasm] ⇌ Adenosine [cytosol] + H+ [cytosol] | several | - | - | -
2-oxoglutarate reversible transport via symport (periplasm) | 2-Oxoglutarate [periplasm] + H+ [periplasm] ⇌ 2-Oxoglutarate [cytosol] + H+ [cytosol] | several | - | WP_075799143.1 | -
D-alanyl-D-alanine (DalaDala) transport via ABC system (periplasm) | ATP [cytosol] + H2O [cytosol] + D-Alanyl-D-alanine [periplasm] → ADP [cytosol] + D-Alanyl-D-alanine [cytosol] + H+ [cytosol] + Phosphate [cytosol] | several | - | (WP_027280850.1 and WP_027281042.1 and WP_075796920.1 and WP_075797312.1 and WP_075797317.1) or (WP_027280850.1 and WP_075796920.1 and WP_075796922.1 and WP_075797312.1 and WP_075797317.1) or (WP_027281042.1 and WP_075796920.1 and WP_075796921.1 and WP_075796923.1 and WP_075797317.1) or (WP_027281042.1 and WP_075796920.1 and WP_075796923.1 and WP_075797312.1 and WP_075797317.1) or (WP_027281042.1 and WP_075797951.1 and WP_075797953.1 and WP_075798139.1 and WP_075798967.1) or (WP_027281042.1 and WP_075797953.1 and WP_075798139.1 and WP_075798967.1 and WP_075799628.1) | -
L-arginine transport via ABC system (periplasm) | ATP [cytosol] + H2O [cytosol] + L-Arginine [periplasm] → ADP [cytosol] + L-Arginine [cytosol] + H+ [cytosol] + Phosphate [cytosol] | several | 3.6.3.21 | (WP_058389230.1 and WP_075800427.1) or (WP_075796947.1 and WP_075796948.1 and WP_075796949.1 and WP_083670270.1) | -
Arsenite efflux via ATP hydrolysis (periplasm) | Arsenite [cytosol] + ATP [cytosol] + H2O [cytosol] → ADP [cytosol] + H+ [cytosol] + Phosphate [cytosol] + Arsenite [periplasm] | several | 3.6.3.16 | WP_019460586.1 | -
Arsenate reversible transport via symport (periplasm) | H+ [periplasm] + Arsenate [periplasm] ⇌ Arsenate [cytosol] + H+ [cytosol] | several | - | WP_075798519.1 | -
L-aspartate transport via ABC system (periplasm) | ATP [cytosol] + H2O [cytosol] + L-Aspartate [periplasm] → ADP [cytosol] + L-Aspartate [cytosol] + H+ [cytosol] + Phosphate [cytosol] | several | 3.6.3.21 | WP_075796947.1 and WP_075796948.1 and WP_075796949.1 and WP_083670270.1 | -
Aspartate transport via proton symport (2 H) (periplasm) | L-Aspartate [periplasm] + 2 H+ [periplasm] → L-Aspartate [cytosol] + 2 H+ [cytosol] | several | - | WP_075797855.1 | -
L-aspartate transport in via proton symport (periplasm) | L-Aspartate [periplasm] + H+ [periplasm] → L-Aspartate [cytosol] + H+ [cytosol] | several | - | WP_075799278.1 | -
Butanesulfonate transport via ABC system (periplasm) | ATP [cytosol] + H2O [cytosol] + Butanesulfonate [periplasm] → ADP [cytosol] + Butanesulfonate [cytosol] + H+ [cytosol] + Phosphate [cytosol] | several | - | (WP_075797163.1 and WP_075798836.1 and WP_075798837.1) or (WP_075798836.1 and WP_075798837.1 and WP_075800384.1) or (WP_075798836.1 and WP_075798837.1 and WP_075800409.1) or (WP_075800781.1 and WP_083671271.1 and WP_083671274.1) | -
Benzoate transport in via proton symport (periplasm) | H+ [periplasm] + Benzoate [periplasm] → H+ [cytosol] + Benzoate [cytosol] | several | - | WP_075797855.1 or WP_075800701.1 | -
L-Cysteinylglycine (Cys-Gly) transport via ABC system (periplasm) | ATP [cytosol] + H2O [cytosol] + Cys-Gly [periplasm] → ADP [cytosol] + Cys-Gly [cytosol] + H+ [cytosol] + Phosphate [cytosol] | several | - | (WP_027281042.1 and WP_075797951.1 and WP_075797953.1 and WP_075798139.1 and WP_075798967.1) or (WP_027281042.1 and WP_075797953.1 and WP_075798139.1 and WP_075798967.1 and WP_075799628.1) | -
CO2 transporter via diffusion (periplasm) | CO2 [periplasm] ⇌ CO2 [cytosol] | several | - | none (spontaneous) | -
Conyferyl alcohol transport via diffusion   periplasm | Coniferol [periplasm] ⇌ Coniferol [cytosol] | several | - | - | -
L-carnitine outward transport (H+ antiport) | L-Carnitine [periplasm] + H+ [periplasm] ⇌ L-Carnitine [cytosol] + H+ [cytosol] | several | - | WP_075797971.1 or WP_075800054.1 | -
Chromate transport via ABC system (periplasm) | ATP [cytosol] + H2O [cytosol] + Chromate [periplasm] → ADP [cytosol] + H+ [cytosol] + Phosphate [cytosol] + Chromate [cytosol] | several | - | WP_075797323.1 and WP_075797324.1 and WP_075797325.1 and WP_075799820.1 | -
Crotonobetaine transport via ABC system (periplasm) | ATP [cytosol] + H2O [cytosol] + Crotonobetaine [periplasm] → ADP [cytosol] + Crotonobetaine [cytosol] + H+ [cytosol] + Phosphate [cytosol] | several | - | - | -
Cronobetaine outward transport (H+ antiport) | Crotonobetaine [periplasm] + H+ [periplasm] ⇌ Crotonobetaine [cytosol] + H+ [cytosol] | several | - | WP_075797971.1 or WP_075800054.1 | -
D-alanine transport in via proton symport (periplasm) | D-Alanine [periplasm] + H+ [periplasm] → D-Alanine [cytosol] + H+ [cytosol] | several | - | - | -
D-arabinose transport via proton antiport (periplasm) | H+ [periplasm] + D Arabinose [cytosol] → H+ [cytosol] + D Arabinose [periplasm] | several | - | WP_075799218.1 or WP_075800699.1 | -
2-dehydro-3-deoxy-D-gluconate transport via proton symport, reversible (periplasm) | 2-Dehydro-3-deoxy-D-gluconate [periplasm] + H+ [periplasm] ⇌ 2-Dehydro-3-deoxy-D-gluconate [cytosol] + H+ [cytosol] | several | - | WP_075799183.1 | -
D-lactate transport via proton symport (periplasm) | H+ [periplasm] + D-Lactate [periplasm] ⇌ H+ [cytosol] + D-Lactate [cytosol] | several | - | WP_075797547.1 or WP_075799273.1 | -
Deoxy D ribose transport via proton symport periplasm | H+ [periplasm] + Deoxyribose [periplasm] ⇌ H+ [cytosol] + Deoxyribose [cytosol] | several | - | - | -
1-deoxy-d-xyluose transport | H+ [periplasm] + 1-deoxy-D-xylulose [periplasm] → 1-deoxy-D-xylulose [cytosol] + H+ [cytosol] | several | - | - | -
Ethanesulfonate transport via ABC system (periplasm) | ATP [cytosol] + H2O [cytosol] + Ethanesulfonate [periplasm] → ADP [cytosol] + Ethanesulfonate [cytosol] + H+ [cytosol] + Phosphate [cytosol] | several | - | (WP_075797163.1 and WP_075798836.1 and WP_075798837.1) or (WP_075798836.1 and WP_075798837.1 and WP_075799545.1) or (WP_075798836.1 and WP_075798837.1 and WP_075800384.1) or (WP_075798836.1 and WP_075798837.1 and WP_075800409.1) | -
Ethanol reversible transport via diffusion (periplasm) | Ethanol [periplasm] ⇌ Ethanol [cytosol] | several | - | none (spontaneous) | -
Fatty-acid--CoA ligase (isobutanoate transport via vectoral Co-A coupling) | ATP [cytosol] + CoA [cytosol] + H+ [periplasm] + Isobutyrate [periplasm] → AMP [cytosol] + H+ [cytosol] + Diphosphate [cytosol] + Isobutyryl-CoA [cytosol] | several | - | WP_083671314.1 | -
Fatty-acid--CoA ligase (butanoate transport via vectoral Co-A coupling) | ATP [cytosol] + CoA [cytosol] + Butyrate (n-C4:0) [periplasm] + H+ [periplasm] → AMP [cytosol] + Butanoyl-CoA [cytosol] + H+ [cytosol] + Diphosphate [cytosol] | several | - | WP_083671314.1 | -
Iron (II) transport via ABC system (GTP) (periplasm) | GTP [cytosol] + H2O [cytosol] + Fe2+ [periplasm] → Fe2+ [cytosol] + GDP [cytosol] + H+ [cytosol] + Phosphate [cytosol] | several | - | WP_075797062.1 | -
Iron (III) transport via ABC system (GTP) (periplasm) | GTP [cytosol] + H2O [cytosol] + Fe3+ [periplasm] → Fe3+ [cytosol] + GDP [cytosol] + H+ [cytosol] + Phosphate [cytosol] | several | - | WP_075797062.1 | -
Enterochelin transport2 via ABC system periplasm | ATP [cytosol] + Enterochelin [cytosol] + H2O [cytosol] → ADP [cytosol] + H+ [cytosol] + Phosphate [cytosol] + Enterochelin [periplasm] | several | - | WP_075799602.1 | -
Enterochelin transport (secretion) | Enterochelin [cytosol] + H+ [periplasm] → H+ [cytosol] + Enterochelin [periplasm] | several | - | WP_075798463.1 | -
Formamide transport | Formamide [cytosol] ⇌ Formamide [periplasm] | several | - | - | -
Fumarate transport via proton symport (2 H) (periplasm) | Fumarate [periplasm] + 2 H+ [periplasm] → Fumarate [cytosol] + 2 H+ [cytosol] | several | - | WP_075797855.1 | -
Sn-glycerol-3-phosphocholine transport via ABC system (periplasm) | ATP [cytosol] + H2O [cytosol] + Sn-Glycero-3-phosphocholine [periplasm] → ADP [cytosol] + Sn-Glycero-3-phosphocholine [cytosol] + H+ [cytosol] + Phosphate [cytosol] | several | - | (WP_027281012.1 and WP_027281202.1 and WP_075798034.1 and WP_075799949.1) or (WP_027281012.1 and WP_075798034.1 and WP_075798035.1 and WP_075799949.1) | -
Sn-glycerol-3-phosphoethanolamine transport via ABC system (periplasm) | ATP [cytosol] + H2O [cytosol] + Sn-Glycero-3-phosphoethanolamine [periplasm] → ADP [cytosol] + Sn-Glycero-3-phosphoethanolamine [cytosol] + H+ [cytosol] + Phosphate [cytosol] | several | - | (WP_027281012.1 and WP_027281202.1 and WP_075798034.1 and WP_075799949.1) or (WP_027281012.1 and WP_075798034.1 and WP_075798035.1 and WP_075799949.1) | -
Sn-glycerol-3-phosphoglycerol transport via ABC system (periplasm) | ATP [cytosol] + H2O [cytosol] + Glycerophosphoglycerol [periplasm] → ADP [cytosol] + Glycerophosphoglycerol [cytosol] + H+ [cytosol] + Phosphate [cytosol] | several | - | (WP_027281012.1 and WP_027281202.1 and WP_075798034.1 and WP_075799949.1) or (WP_027281012.1 and WP_075798034.1 and WP_075798035.1 and WP_075799949.1) | -
Sn-glycerol-3-phosphoethanolamine transport via ABC system (periplasm) | ATP [cytosol] + H2O [cytosol] + Sn-Glycero-3-phospho-1-inositol [periplasm] → ADP [cytosol] + Sn-Glycero-3-phospho-1-inositol [cytosol] + H+ [cytosol] + Phosphate [cytosol] | several | - | (WP_027281012.1 and WP_027281202.1 and WP_075798034.1 and WP_075799949.1) or (WP_027281012.1 and WP_075798034.1 and WP_075798035.1 and WP_075799949.1) | -
Sn-glycerol-3-phosphoserine transport via ABC system (periplasm) | ATP [cytosol] + H2O [cytosol] + Glycerophosphoserine [periplasm] → ADP [cytosol] + Glycerophosphoserine [cytosol] + H+ [cytosol] + Phosphate [cytosol] | several | - | (WP_027281012.1 and WP_027281202.1 and WP_075798034.1 and WP_075799949.1) or (WP_027281012.1 and WP_075798034.1 and WP_075798035.1 and WP_075799949.1) | -
L-galactonate transport via proton symport (periplasm) | L-Galactonate [periplasm] + H+ [periplasm] → L-Galactonate [cytosol] + H+ [cytosol] | several | - | WP_075800443.1 | -
D-galactonate transport via proton symport (periplasm) | D-Galactonate [periplasm] + H+ [periplasm] → D-Galactonate [cytosol] + H+ [cytosol] | several | - | WP_075800146.1 | -
D-galactarte transport via proton symport, reversible (periplasm) | D-Galactarate [periplasm] + H+ [periplasm] ⇌ D-Galactarate [cytosol] + H+ [cytosol] | several | - | WP_075796781.1 | -
D-galacturonate transport via proton symport, reversible (periplasm) | D-Galacturonate [periplasm] + H+ [periplasm] ⇌ D-Galacturonate [cytosol] + H+ [cytosol] | several | - | WP_075797246.1 or WP_075797298.1 | -
D-gluconate transport via proton symport, reversible (periplasm) | D-Gluconate [periplasm] + H+ [periplasm] ⇌ D-Gluconate [cytosol] + H+ [cytosol] | several | - | WP_075797341.1 | -
D-glucarate transport via proton symport, reversible (periplasm) | D-Glucarate [periplasm] + H+ [periplasm] ⇌ D-Glucarate [cytosol] + H+ [cytosol] | several | - | WP_075796781.1 | -
D-glucuronate transport via proton symport, reversible (periplasm) | D-Glucuronate [periplasm] + H+ [periplasm] ⇌ D-Glucuronate [cytosol] + H+ [cytosol] | several | - | WP_075797246.1 or WP_075797298.1 or WP_075799183.1 | -
L-glutamine transport via ABC system (periplasm) | ATP [cytosol] + H2O [cytosol] + L-Glutamine [periplasm] → ADP [cytosol] + L-Glutamine [cytosol] + H+ [cytosol] + Phosphate [cytosol] | several | 3.6.3.21 | (WP_058389230.1 and WP_075800427.1) or (WP_058389230.1 and WP_075797638.1 and WP_083670435.1) or (WP_075797638.1 and WP_075799393.1 and WP_075800387.1) or (WP_075797638.1 and WP_075800387.1 and WP_083670435.1) | -
L-glutamate transport via ABC system (periplasm) | ATP [cytosol] + H2O [cytosol] + L-Glutamate [periplasm] → ADP [cytosol] + L-Glutamate [cytosol] + H+ [cytosol] + Phosphate [cytosol] | several | 3.6.3.21 | WP_075796947.1 and WP_075796948.1 and WP_075796949.1 and WP_083670270.1 | -
L-glutamate transport via proton symport, reversible (periplasm) | L-Glutamate [periplasm] + H+ [periplasm] ⇌ L-Glutamate [cytosol] + H+ [cytosol] | several | - | WP_075799278.1 | -
Sn-Glycerol 2-phosphate transport via ABC system (periplasm) | ATP [cytosol] + H2O [cytosol] + Glycerol 2-phosphate [periplasm] → ADP [cytosol] + Glycerol 2-phosphate [cytosol] + H+ [cytosol] + Phosphate [cytosol] | several | - | WP_027281012.1 and WP_075798034.1 and WP_075798035.1 and WP_075799949.1 | -
Sn-Glycerol 3-phosphate transport via ABC system (periplasm) | ATP [cytosol] + H2O [cytosol] + Glycerol 3-phosphate [periplasm] → ADP [cytosol] + Glycerol 3-phosphate [cytosol] + H+ [cytosol] + Phosphate [cytosol] | several | 3.6.3.20 | (WP_027281012.1 and WP_027281202.1 and WP_075798034.1 and WP_075799949.1) or (WP_027281012.1 and WP_075798034.1 and WP_075798035.1 and WP_075799949.1) | -
D-glycerate transport via proton symport, reversible (periplasm) | (R)-Glycerate [periplasm] + H+ [periplasm] ⇌ (R)-Glycerate [cytosol] + H+ [cytosol] | several | - | WP_075796781.1 | -
Glycolate transport via proton symport, reversible (periplasm) | Glycolate [periplasm] + H+ [periplasm] ⇌ Glycolate [cytosol] + H+ [cytosol] | several | - | WP_075797547.1 or WP_075799273.1 | -
Glycolate transport via sodium symport (periplasm) | Glycolate [periplasm] + Sodium [periplasm] → Glycolate [cytosol] + Sodium [cytosol] | several | - | WP_075799825.1 | -
Glycerol transport via channel (periplasm) | Glycerol [cytosol] ⇌ Glycerol [periplasm] | several | - | none (spontaneous) | -
Reduced glutathione via ABC system (periplasm) | ATP [cytosol] + H2O [cytosol] + Reduced glutathione [periplasm] → ADP [cytosol] + Reduced glutathione [cytosol] + H+ [cytosol] + Phosphate [cytosol] | several | - | WP_051418074.1 and WP_075799601.1 and WP_075800209.1 and WP_075800210.1 | -
Guanine transport in via proton symport (periplasm) | Guanine [periplasm] + H+ [periplasm] → Guanine [cytosol] + H+ [cytosol] | several | - | WP_075797860.1 | -
L-gulonate transport | H+ [periplasm] + L-gulonate [periplasm] ⇌ H+ [cytosol] + L-gulonate [cytosol] | several | - | - | -
H2O transport via diffusion (periplasm) | H2O [periplasm] ⇌ H2O [cytosol] | several | - | WP_075798342.1 (can also be spontaneous) | -
3-hydroxycinnamic acid transport via proton symport, reversible (periplasm) | 3-hydroxycinnamic acid [periplasm] + H+ [periplasm] ⇌ 3-hydroxycinnamic acid [cytosol] + H+ [cytosol] | several | - | WP_075800315.1 | -
Hexanoate transport via proton symport, reversible (periplasm) | H+ [periplasm] + Hexanoate (n-C6:0) [periplasm] ⇌ H+ [cytosol] + Hexanoate (n-C6:0) [cytosol] | several | - | - | -
L-histidine transport via ABC system (periplasm) | ATP [cytosol] + H2O [cytosol] + L-Histidine [periplasm] → ADP [cytosol] + H+ [cytosol] + L-Histidine [cytosol] + Phosphate [cytosol] | several | 3.6.3.21 | (WP_058389230.1 and WP_075800427.1) or (WP_075796947.1 and WP_075796948.1 and WP_075796949.1 and WP_083670270.1) | -
H+/K+ gastric/non-gastric P-ATPase and ABC ATPase (periplasm) | ATP [cytosol] + H2O [cytosol] + Potassium [periplasm] → ADP [cytosol] + Potassium [cytosol] + Phosphate [cytosol] + H+ [periplasm] | several | 3.6.3.12 | WP_075800677.1 and WP_075800678.1 and WP_075800679.1 | -
3-(3-hydroxyphenyl)propionate transport via proton symport, reversible (periplasm) | 3-(3-hydroxy-phenyl)propionate [periplasm] + H+ [periplasm] ⇌ 3-(3-hydroxy-phenyl)propionate [cytosol] + H+ [cytosol] | several | - | WP_075800315.1 | -
Hypoxanthine transport in via proton symport (periplasm) | H+ [periplasm] + Hypoxanthine [periplasm] → H+ [cytosol] + Hypoxanthine [cytosol] | several | - | WP_075797860.1 | -
ICITt kt | H+ [periplasm] + Isocitrate [periplasm] ⇌ H+ [cytosol] + Isocitrate [cytosol] | several | - | WP_075797165.1 | -
L-isoleucine transport via ABC system (periplasm) | ATP [cytosol] + H2O [cytosol] + L-Isoleucine [periplasm] → ADP [cytosol] + H+ [cytosol] + L-Isoleucine [cytosol] + Phosphate [cytosol] | several | - | (WP_075796947.1 and WP_075796948.1 and WP_075796949.1 and WP_083670270.1) or (WP_075797041.1 and WP_075797422.1 and WP_075799121.1 and WP_075799123.1 and WP_075799584.1) | -
Isethionate transport via ABC system (periplasm) | ATP [cytosol] + H2O [cytosol] + Isethionic acid [periplasm] → ADP [cytosol] + H+ [cytosol] + Isethionic acid [cytosol] + Phosphate [cytosol] | several | - | (WP_075797163.1 and WP_075798836.1 and WP_075798837.1) or (WP_075798836.1 and WP_075798837.1 and WP_075799545.1) or (WP_075798836.1 and WP_075798837.1 and WP_075800384.1) or (WP_075798836.1 and WP_075798837.1 and WP_075800409.1) or (WP_075800781.1 and WP_083671271.1 and WP_083671274.1) | -
KDO(2)-lipid IV A transport via ABC system (periplasm) | ATP [cytosol] + H2O [cytosol] + KDO(2)-lipid IV(A) [cytosol] → ADP [cytosol] + H+ [cytosol] + Phosphate [cytosol] + KDO(2)-lipid IV(A) [periplasm] | several | - | WP_075797315.1 or WP_075798870.1 | -